# Bacterial secretion system - Owenweeksia hongkongensis
KEGG pathway oho03070
Organism: Owenweeksia hongkongensis (Prokaryotes > Bacteria > Bacteroidota > Owenweeksia)
Genes are placed on KEGG's reference pathway by orthology. The organism may not use every step.
Class: Environmental Information Processing > Membrane transport

Gram-negative bacteria secrete a wide range of proteins whose functions include biogenesis of organelles, such as pilli and flagella, nutrient acquisition, virulence, and efflux of drugs and other toxins. Six distinct secretion systems have been shown to mediate protein export through the inner and outer membranes of Gram-negative bacteria. These pathways are highly conserved throughout the Gram-negative bacterial species. In Gram-positive bacteria, secreted proteins are commonly translocated across the single membrane by the Sec pathway or the two-arginine (Tat) pathway.

Genes
* Oweho_0454: outer membrane protein [K12340]
* Oweho_1371: outer membrane protein [K12340]
* Oweho_1900: outer membrane protein [K12340]
* Oweho_2202: outer membrane protein [K12340]
* Oweho_2497: outer membrane protein [K12340]
* Oweho_1433: protein-export membrane protein, SecD/SecF family [K12257]
* Oweho_1476: preprotein translocase, SecE subunit [K03073]
* Oweho_2810: protein translocase, SecG subunit [K03075]
* Oweho_3079: preprotein translocase, SecY subunit [K03076]
* Oweho_0864: preprotein translocase, YajC subunit [K03210]
* Oweho_0148: membrane protein insertase, YidC/Oxa1 family, N-terminal domain protein [K03217]
* Oweho_2593: preprotein translocase, SecA subunit [K03070; EC 7.4.2.8]
* Oweho_1069: signal recognition particle-docking protein FtsY [K03110]
* Oweho_0916: signal recognition particle protein [K03106; EC 3.6.5.4]
* Oweho_1432: Sec-independent protein secretion pathway component [K03116]
* Oweho_2458: twin arginine-targeting protein translocase, TatA/E family [K03116]
* Oweho_3396: twin arginine targeting protein translocase subunit TatC [K03118]
